7-cyano-7-deazaguanine biosynthesis in Candidatus Deianiraea vastatrix

Class: Purine metabolism. Proteins placed by automatic annotation (unreviewed entries).

Member: 6-carboxytetrahydropterin synthase (EC 4.1.2.50). Genes: Deia_00609 (A0A5B8XDR1)
  7,8-dihydroneopterin 3'-triphosphate + H2O = 6-carboxy-5,6,7,8-tetrahydropterin + triphosphate + acetaldehyde + 2 H(+) [RHEA:27966]
Member: 7-carboxy-7-deazaguanine synthase (EC 4.3.99.3). Genes: queE (Deia_00937, A0A5B8XI86)
  6-carboxy-5,6,7,8-tetrahydropterin + H(+) = 7-carboxy-7-carbaguanine + NH4(+) [RHEA:27974]
Member: 7-cyano-7-deazaguanine synthase (EC 6.3.4.20). Genes: queC (Deia_00952, A0A5B8XEG9)
  7-carboxy-7-carbaguanine + NH4(+) + 2 ATP = 7-cyano-7-carbaguanine + 2 AMP + 2 diphosphate + 2 H(+) [RHEA:27982]
